A KEGG organism pathway
Organism: Bacteroides salyersiae (Prokaryotes > Bacteria > Bacteroidota > Bacteroides)
Projected from a reference pathway through KEGG orthologs, so not all of it need apply to this organism.
Only part of this genome's gene assignments is listed here.

[Genes]
* xth (K6V25_16430): exodeoxyribonuclease III [K01142; EC 3.1.11.2]
* nfo (K6V25_10910): deoxyribonuclease IV [K01151; EC 3.1.21.2]
* K6V25_02505: DNA-3-methyladenine glycosylase I [K01246; EC 3.2.2.20]
* ligA (K6V25_15600): NAD-dependent DNA ligase LigA [K01972; EC 6.5.1.2]
* polA (K6V25_04525): DNA polymerase I [K02335; EC 2.7.7.7]
* mutY (K6V25_18445): A/G-specific adenine glycosylase [K03575; EC 3.2.2.31]
* ung (K6V25_20920): uracil-DNA glycosylase [K03648; EC 3.2.2.27]
* recJ (K6V25_00490): single-stranded-DNA-specific exonuclease [K07462; EC 3.1.-.-]
* K6V25_10120: endonuclease VIII [K10563; EC 3.2.2.23, 4.2.99.18]
* nth (K6V25_19365): endonuclease III [K10773; EC 3.2.2.-, 4.2.99.18]

The pathway described above: Base excision repair - Bacteroides salyersiae
KEGG pathway bsal03410
Class: Genetic Information Processing > Replication and repair
